Target: Rlf
Organism: Mus musculus (translated from human by orthology)
Identifier: A2A7F4

Regulation collected from pathway and interaction resources:
1. Ar (Androgen receptor) regulates transcription of Rlf [HTRIdb; PMID 20610535]
2. Epas1 (Endothelial PAS domain-containing protein 1) regulates transcription of Rlf [PAZAR; PMID 20061373]
3. Foxp3 (Forkhead box protein P3) regulates transcription of Rlf [HTRIdb; PMID 20554955]
4. Rbpj (Recombining binding protein suppressor of hairless) induces transcription of Rlf [TFactS; PMID 15979417]
5. Binding partners, no direction known: Gch1 [HPRD, SPIKE; PMID 16696853, 17145710]; Rit2 [HPRD, InnateDB; PMID 10545207]